Phospholipid biosynthesis in Candidatus Symbiobacter mobilis CR

Genome GCF_000477435.1 (Betaproteobacteria); 5 of 8 orthologous groups present.

- PlsC, 1-acyl-sn-glycerol-3-phosphate acyltransferase (COG0204; EC 2.3.1.51): CENROD_RS01785 (WP_041193184.1, 252 aa)
- CdsA, CDP-diglyceride synthetase (COG0575; EC 2.7.7.41): CENROD_RS00115 (WP_022770990.1, 286 aa)
- Psd, Phosphatidylserine decarboxylase (COG0688; EC 4.1.1.65): CENROD_RS00575 (WP_022771100.1, 283 aa)
- PgsA, Phosphatidylglycerophosphate synthase (COG0558; EC 2.7.8.5): CENROD_RS06740 (WP_022773185.1, 191 aa)
- PgpA, Phosphatidylglycerophosphatase A (COG1267; EC 3.1.3.27): CENROD_RS14360 (WP_274518142.1, 194 aa)
Not found in this genome: PlsB (COG2937), Cls (COG1502), PgpB (COG0671)
